Monobactam biosynthesis in Lachancea thermotolerans
Subsystem of ecModel_batch_improved (Yeast-Species-GEMs, ec_Lachancea_thermotolerans_GEM), a genome-scale metabolic model of Lachancea thermotolerans. It holds 3 reactions and 3 genes.

- ATP + L-aspartate + 1.2237e-06 prot_C5DBN1 -> 4-phospho-L-aspartate + ADP in the cytoplasm. aspartate kinase (No1), encoded by C5DBN1_LACTC.
- 4-phospho-L-aspartate + H+ + NADPH -> L-aspartate 4-semialdehyde + NADP(+) + phosphate in the cytoplasm. aspartate-semialdehyde dehydrogenase (EC 1.2.1.11), encoded by C5DMV0_LACTC.
- ATP + H+ + sulphate + 0.00018643 prot_C5DCC5 -> 5'-adenylyl sulfate + diphosphate in the cytoplasm. sulfate adenylyltransferase (No1), encoded by C5DCC5_LACTC.

Genes: C5DMV0_LACTC, C5DBN1_LACTC, C5DCC5_LACTC